Organism: Chara braunii
Source: MapMan bin assignment (PLAZA 5.0)

Subgroup 1 (1):
CBR_g26051

Subgroup 2 (1):
CBR_g34458

Subgroup 3 (3):
CBR_g11049 CBR_g48126 CBR_g19866

Subgroup 4 (1):
CBR_g29551

Subgroup 5 (1):
CBR_g46429

Subgroup 6 (1):
CBR_g41142

Subgroup 7 (1):
CBR_g44491

MapMan bin: Cell cycle organisation > cell cycle control > cyclin-dependent regulation > cyclin activities
Identifier: 13.1.1.1
Parent bin: Cell cycle organisation > cell cycle control > cyclin-dependent regulation
Child terms with annotated genes: Cell cycle organisation > cell cycle control > cyclin-dependent regulation > cyclin activities > cyclin (CYCA) (1); Cell cycle organisation > cell cycle control > cyclin-dependent regulation > cyclin activities > cyclin (CYL1) (1); Cell cycle organisation > cell cycle control > cyclin-dependent regulation > cyclin activities > cyclin (CYCB) (3); Cell cycle organisation > cell cycle control > cyclin-dependent regulation > cyclin activities > cyclin (CYCH) (1); Cell cycle organisation > cell cycle control > cyclin-dependent regulation > cyclin activities > cyclin (CYCP) (1); Cell cycle organisation > cell cycle control > cyclin-dependent regulation > cyclin activities > cyclin (CYCL) (1); Cell cycle organisation > cell cycle control > cyclin-dependent regulation > cyclin activities > cyclin (CYCT) (1)
